Organism: Citrus clementina
Source: MapMan bin assignment (PLAZA 5.0)

Genes assigned to this bin (1):
- LOC18053830 (leucine aminopeptidase 1)

MapMan bin: Protein homeostasis > proteolysis > metallopeptidase activities > aminopeptidase activities > M17-class leucyl aminopeptidase (LAP)
Identifier: 19.4.5.6.3
Parent bin: Protein homeostasis > proteolysis > metallopeptidase activities > aminopeptidase activities
